MapMan bin: Multi-process regulation > SnRK1-kinase regulatory system
Species: Oryza brachyantha
Database: MapMan bin assignment (PLAZA 5.0)
Identifier: 27.3
Parent bin: Multi-process regulation
Child terms with annotated genes: Multi-process regulation > SnRK1-kinase regulatory system > SnRK1 protein kinase complex (12); Multi-process regulation > SnRK1-kinase regulatory system > SnRK1-activating protein kinase (GRIK) (2); Multi-process regulation > SnRK1-kinase regulatory system > SnRK1-interacting factor (FLZ) (27)

Multi-process regulation > SnRK1-kinase regulatory system > SnRK1 protein kinase complex (12):
LOC102722755, LOC102706364, LOC102721592, LOC102709552, OB03G25160, LOC102718740, LOC102707357, LOC102718876, OB09G15000, OB07G14600, LOC102707592, LOC102713757

Multi-process regulation > SnRK1-kinase regulatory system > SnRK1-activating protein kinase (GRIK) (2):
OB03G38670 OB12G27040

Multi-process regulation > SnRK1-kinase regulatory system > SnRK1-interacting factor (FLZ) (27):
- LOC102704489 (FCS-Like Zinc finger 3-like)
- LOC102710774 (FCS-Like Zinc finger 8)
- LOC102715525 (FCS-Like Zinc finger 8-like)
- LOC102717495 (FCS-Like Zinc finger 2-like)
- LOC102717700 (FCS-Like Zinc finger 2-like)
- LOC102717771 (uncharacterized LOC102717771)
- LOC102718057 (FCS-Like Zinc finger 3-like)
- LOC102718107 (FCS-Like Zinc finger 6-like)
- LOC102718260 (FCS-Like Zinc finger 1-like)
- LOC102718540 (FCS-Like Zinc finger 2-like)
- LOC102721482 (FCS-Like Zinc finger 10-like)
- LOC102721834 (FCS-Like Zinc finger 2-like)
- LOC102722621 (FCS-Like Zinc finger 11-like)
- OB01G15090
- OB02G14880
- OB02G29960
- OB02G35550
- OB03G16190
- OB03G29920
- OB05G15030
- OB06G11430
- OB06G17450
- OB06G35200
- OB07G27700
- OB08G24150
- OB11G11180
- OB12G11390
